Cellular respiration > oxidative phosphorylation > cytochrome c reductase complex
Zea mays, MapMan bin assignment (PLAZA 5.0)

Identifier: 2.4.3
Parent bin: Cellular respiration > oxidative phosphorylation
Child terms with annotated genes: Cellular respiration > oxidative phosphorylation > cytochrome c reductase complex > component cytochrome b (1); Cellular respiration > oxidative phosphorylation > cytochrome c reductase complex > component cytochrome c1 (2); Cellular respiration > oxidative phosphorylation > cytochrome c reductase complex > peptidase component MPP heterodimer (9); Cellular respiration > oxidative phosphorylation > cytochrome c reductase complex > Rieske iron-sulphur component UCR1 (3); Cellular respiration > oxidative phosphorylation > cytochrome c reductase complex > component QCR6 (4); Cellular respiration > oxidative phosphorylation > cytochrome c reductase complex > component QCR7 (3); Cellular respiration > oxidative phosphorylation > cytochrome c reductase complex > component QCR8 (2); Cellular respiration > oxidative phosphorylation > cytochrome c reductase complex > component QCR9 (4); Cellular respiration > oxidative phosphorylation > cytochrome c reductase complex > component QCR10 (2)

Cellular respiration > oxidative phosphorylation > cytochrome c reductase complex > component cytochrome b (1):
cob

Cellular respiration > oxidative phosphorylation > cytochrome c reductase complex > component cytochrome c1 (2):
- LOC100194151 (cytochrome c1, heme protein)
- LOC100384742 (Cytochrome c1 1 heme protein mitochondrial)

Cellular respiration > oxidative phosphorylation > cytochrome c reductase complex > peptidase component MPP heterodimer (9):
- LOC100280280 (uncharacterized LOC100280280)
- LOC103642711 (mitochondrial-processing peptidase subunit alpha)
- LOC100381415 (putative mitochondrial processing peptidase alpha subunit family protein)
- LOC100283246 (uncharacterized LOC100283246)
- LOC100284247 (mitochondrial-processing peptidase alpha subunit)
- LOC100279289 (uncharacterized LOC100279289)
- LOC103655587 (mitochondrial-processing peptidase subunit alpha)
- LOC100384208 (uncharacterized LOC100384208)
- LOC100191520 (putative mitochondrial-processing peptidase subunit beta mitochondrial)

Cellular respiration > oxidative phosphorylation > cytochrome c reductase complex > Rieske iron-sulphur component UCR1 (3):
LOC100192538, LOC542550, LOC100192468

Cellular respiration > oxidative phosphorylation > cytochrome c reductase complex > component QCR6 (4):
LOC100216756 LOC100277290 LOC109945937 LOC100278643

Cellular respiration > oxidative phosphorylation > cytochrome c reductase complex > component QCR7 (3):
LOC100384355, LOC103649017, LOC100383274

Cellular respiration > oxidative phosphorylation > cytochrome c reductase complex > component QCR8 (2):
LOC109942258, Zm00001eb281780

Cellular respiration > oxidative phosphorylation > cytochrome c reductase complex > component QCR9 (4):
LOC100382609, Zm00001eb146240, Zm00001eb196190, Zm00001eb027680

Cellular respiration > oxidative phosphorylation > cytochrome c reductase complex > component QCR10 (2):
- Zm00001eb130990
- Zm00001eb258080
